Styrene degradation - Microcella alkaliphila
KEGG pathway malk00643
Organism: Microcella alkaliphila (Prokaryotes > Bacteria > Actinomycetota > Microcella)
Projected from a reference pathway through KEGG orthologs, so not all of it need apply to this organism.
Class: Metabolism > Xenobiotics biodegradation and metabolism

## Reactions
- Acrylamide => Acrylic acid. Acrylic acid + Ammonia <=> Acrylamide + H2O (R05551, EC 3.5.1.4). Catalysed by amidase: MalAC0309_0682, MalAC0309_1880, MalAC0309_2052.
- 3-Vinylcatechol => 2-Hydroxy-6-oxoocta-2,4,7-trienoate. 3-Vinylcatechol + Oxygen <=> 2-Hydroxy-6-oxoocta-2,4,7-trienoate (R05404, EC 1.13.11.2). Catalysed by catechol 2,3-dioxygenase: MalAC0309_0033.
- 2-Phenylacetamide => Phenylacetic acid. 2-Phenylacetamide + H2O <=> Phenylacetic acid + Ammonia (R02540, EC 3.5.1.4). Catalysed by amidase: MalAC0309_0682, MalAC0309_1880, MalAC0309_2052.
